Pathway: Glyoxylate and dicarboxylate metabolism - Acidovorax sp. JS42
KEGG pathway ajs00630
Organism: Acidovorax sp. JS42 (Prokaryotes > Bacteria > Betaproteobacteria > Acidovorax)
Derived from the reference map by orthology, which does not show that the pathway is active here.
Class: Metabolism > Carbohydrate metabolism

## Glyoxylate cycle (module M00012, complete in this genome)
1) Acetyl-CoA + Oxaloacetate <=> Citrate. Citrate + CoA <=> Acetyl-CoA + H2O + Oxaloacetate (R00351, EC 2.3.3.1, 2.3.3.5). Catalysed by citrate synthase: Ajs_2798; 2-methylcitrate synthase: Ajs_1635.
2) Citrate <=> cis-Aconitate. Citrate <=> cis-Aconitate + H2O (R01325, EC 4.2.1.3). Catalysed by aconitate hydratase 2 / 2-methylisocitrate dehydratase: Ajs_2787; aconitate hydratase A / 2-methylisocitrate dehydratase: Ajs_1145.
3) cis-Aconitate <=> Isocitrate. Isocitrate <=> cis-Aconitate + H2O (R01900, EC 4.2.1.3). Catalysed by aconitate hydratase 2 / 2-methylisocitrate dehydratase: Ajs_2787; aconitate hydratase A / 2-methylisocitrate dehydratase: Ajs_1145.
4) Isocitrate => Glyoxylate. Isocitrate <=> Succinate + Glyoxylate (R00479, EC 4.1.3.1). Catalysed by isocitrate/methylisocitrate lyase: Ajs_2401.
5) Acetyl-CoA + Glyoxylate <=> (S)-Malate. (S)-Malate + CoA <=> Acetyl-CoA + H2O + Glyoxylate (R00472, EC 2.3.3.9). Catalysed by malate synthase: Ajs_0338.
6) (S)-Malate <=> Oxaloacetate. (S)-Malate + NAD+ <=> Oxaloacetate + NADH + H+ (R00342, EC 1.1.1.37). Catalysed by malate dehydrogenase: Ajs_2791.

## Photorespiration (module M00532, partly present)
1) D-Ribulose 1,5-bisphosphate => 2-Phosphoglycolate + 3-Phospho-D-glycerate. Reaction R03140. No gene is listed for this step.
2) 2-Phosphoglycolate => Glycolate. 2-Phosphoglycolate + H2O <=> Glycolate + Orthophosphate (R01334, EC 3.1.3.18). Catalysed by phosphoglycolate phosphatase: Ajs_3288, Ajs_0363.
3) Glycolate + Oxygen <=> Glyoxylate + Hydrogen peroxide (R00475, EC 1.1.3.15). Catalysed by glycolate dehydrogenase FAD-linked subunit: Ajs_0425; glycolate dehydrogenase FAD-binding subunit: Ajs_0166; glycolate dehydrogenase iron-sulfur subunit: Ajs_0168.
4) Hydrogen peroxide => Oxygen. 2 Hydrogen peroxide <=> Oxygen + 2 H2O (R00009, EC 1.11.1.6). Catalysed by catalase: Ajs_3310, Ajs_1958.
5) From the product of step 3: Glyoxylate + L-Glutamate => 2-Oxoglutarate + Glycine. Glycine + 2-Oxoglutarate <=> Glyoxylate + L-Glutamate (R00372, EC 2.6.1.44). Catalysed by alanine-glyoxylate transaminase / serine-glyoxylate transaminase / serine-pyruvate transaminase: Ajs_0422.
- Alternative to step 5: Glyoxylate => Glycine. L-Alanine + Glyoxylate <=> Pyruvate + Glycine (R00369, EC 2.6.1.44). Catalysed by alanine-glyoxylate transaminase / serine-glyoxylate transaminase / serine-pyruvate transaminase: Ajs_0422.
6) Glycine => L-Serine. 5,10-Methylenetetrahydrofolate + Glycine + H2O <=> Tetrahydrofolate + L-Serine (R00945, EC 2.1.2.1). Catalysed by glycine hydroxymethyltransferase: Ajs_1660.
7) L-Serine + Glyoxylate <=> Hydroxypyruvate + Glycine (R00588, EC 2.6.1.45). Catalysed by alanine-glyoxylate transaminase / serine-glyoxylate transaminase / serine-pyruvate transaminase: Ajs_0422.
8) Hydroxypyruvate => D-Glycerate. D-Glycerate + NAD+ <=> Hydroxypyruvate + NADH + H+ (R01388, EC 1.1.1.81). Catalysed by glyoxylate/hydroxypyruvate/2-ketogluconate reductase: Ajs_2490; glyoxylate/hydroxypyruvate reductase: Ajs_3758. Alternatively: D-Glycerate + NADP+ <=> Hydroxypyruvate + NADPH + H+ (R01392, EC 1.1.1.79, 1.1.1.81). Catalysed by glyoxylate/hydroxypyruvate/2-ketogluconate reductase: Ajs_2490; glyoxylate/hydroxypyruvate reductase: Ajs_3758.
9) D-Glycerate => 3-Phospho-D-glycerate. Reaction R01514. No gene is listed for this step.
10) From the product of step 7: Glycine => Ammonia. Glycine + Tetrahydrofolate + NAD+ <=> 5,10-Methylenetetrahydrofolate + Ammonia + CO2 + NADH + H+ (R01221, EC 1.4.1.27). Catalysed by glycine cleavage system P protein (glycine dehydrogenase): Ajs_1936; dihydrolipoyl dehydrogenase: Ajs_2245, Ajs_1352, Ajs_2123, Ajs_2096, Ajs_1824; glycine cleavage system T protein (aminomethyltransferase): Ajs_1938; glycine cleavage system H protein: Ajs_1937.

## Propanoyl-CoA metabolism, propanoyl-CoA => succinyl-CoA (module M00741, partly present)
1) Propanoyl-CoA => (S)-Methylmalonyl-CoA. ATP + Propanoyl-CoA + HCO3- <=> ADP + Orthophosphate + (S)-Methylmalonyl-CoA (R01859, EC 6.4.1.3). Catalysed by propionyl-CoA carboxylase alpha subunit: Ajs_2043; propionyl-CoA carboxylase beta subunit: Ajs_2042.
2) (S)-Methylmalonyl-CoA => (R)-Methylmalonyl-CoA. Reaction R02765. No gene is listed for this step.
3) (R)-Methylmalonyl-CoA <=> Succinyl-CoA (R00833, EC 5.4.99.2). Catalysed by methylmalonyl-CoA mutase: Ajs_2040.

## Further reactions
- Acetyl-CoA => Acetoacetyl-CoA. 2 Acetyl-CoA <=> CoA + Acetoacetyl-CoA (R00238, EC 2.3.1.16, 2.3.1.9). Catalysed by acetyl-CoA C-acetyltransferase: Ajs_1685, Ajs_1931, Ajs_2073, Ajs_2317, Ajs_0014, Ajs_0124, Ajs_3738, Ajs_3776, Ajs_0105.
- Acetoacetyl-CoA => (R)-3-Hydroxybutanoyl-CoA. (R)-3-Hydroxybutanoyl-CoA + NADP+ <=> Acetoacetyl-CoA + NADPH + H+ (R01977, EC 1.1.1.36). Catalysed by acetoacetyl-CoA reductase: Ajs_2072.
- Formate <=> CO2. Formate + NAD+ <=> H+ + CO2 + NADH (R00519, EC 1.17.1.9). Catalysed by formate dehydrogenase major subunit: Ajs_3470, Ajs_3464; formate dehydrogenase iron-sulfur subunit: Ajs_3463; formate dehydrogenase subunit gamma: Ajs_3461; formate dehydrogenase beta subunit: Ajs_3471.
- Glycolate <=> Glyoxylate. Glycolate + NADP+ <=> Glyoxylate + NADPH + H+ (R00465, EC 1.1.1.79). Catalysed by glyoxylate/hydroxypyruvate/2-ketogluconate reductase: Ajs_2490; glyoxylate/hydroxypyruvate reductase: Ajs_3758.
- Glycolate => Glyoxylate. Glycolate + Acceptor <=> Glyoxylate + Reduced acceptor (R00476, EC 1.1.99.14). Catalysed by glycolate dehydrogenase FAD-linked subunit: Ajs_0425; glycolate dehydrogenase FAD-binding subunit: Ajs_0166; glycolate dehydrogenase iron-sulfur subunit: Ajs_0168.
- L-Glutamate => L-Glutamine. ATP + L-Glutamate + Ammonia <=> ADP + Orthophosphate + L-Glutamine (R00253, EC 6.3.1.2). Catalysed by glutamine synthetase: Ajs_1189.
- D-Glycerate => 2-Phospho-D-glycerate. D-Glycerate + ATP <=> 2-Phospho-D-glycerate + ADP (R08572, EC 2.7.1.165). Catalysed by glycerate 2-kinase: Ajs_1122.
- Acetate => Acetyl-CoA. ATP + Acetate + CoA <=> AMP + Diphosphate + Acetyl-CoA (R00235, EC 6.2.1.1). Catalysed by acetyl-CoA synthetase: Ajs_1067.
- 4-Hydroxy-2-oxoglutarate <=> Pyruvate + Glyoxylate (R00470, EC 4.1.3.42). Catalysed by 2-dehydro-3-deoxyphosphogluconate aldolase / (4S)-4-hydroxy-2-oxoglutarate aldolase: Ajs_2048.
- N-Formylderivatives => Formate. N-Formyl-L-glutamate + H2O <=> Formate + L-Glutamate (R00525, EC 3.5.1.68). Catalysed by N-formylglutamate deformylase: Ajs_1666.
- N-Formylderivatives => Formate. 10-Formyltetrahydrofolate + H2O <=> Formate + Tetrahydrofolate (R00944, EC 3.5.1.10). Catalysed by formyltetrahydrofolate deformylase: Ajs_0428.
- meso-Tartaric acid <=> 2-Hydroxy-3-oxosuccinate. meso-Tartaric acid + NAD+ <=> 2-Hydroxy-3-oxosuccinate + NADH + H+ (R02545, EC 1.1.1.93). Catalysed by tartrate dehydrogenase/decarboxylase / D-malate dehydrogenase: Ajs_1120, Ajs_2860.
- (R,R)-Tartaric acid <=> 2-Hydroxy-3-oxosuccinate. (R,R)-Tartaric acid + NAD+ <=> 2-Hydroxy-3-oxosuccinate + NADH + H+ (R06180, EC 1.1.1.93). Catalysed by tartrate dehydrogenase/decarboxylase / D-malate dehydrogenase: Ajs_1120, Ajs_2860.

## Modules complete in this genome
- Glyoxylate cycle (M00012)
- Glycine cleavage system (M00621)
